# beta-Alanine metabolism - Wolbachia pipientis
KEGG pathway wpp00410
Organism: Wolbachia pipientis (Prokaryotes > Bacteria > Alphaproteobacteria > Wolbachia)
Projected from a reference pathway through KEGG orthologs, so not all of it need apply to this organism.
Class: Metabolism > Metabolism of other amino acids

[Reactions]
  Malonyl-CoA => Acetyl-CoA. Malonyl-CoA <=> Acetyl-CoA + CO2 (R00233, EC 4.1.1.9). Catalysed by malonyl-CoA decarboxylase: DEJ70_06135.
  3-Aminopropanal => beta-Alanine. 3-Aminopropanal + NAD+ + H2O <=> beta-Alanine + NADH + H+ (R00904, EC 1.2.1.3). Catalysed by aldehyde dehydrogenase (NAD+): DEJ70_00305.
  4-Aminobutyraldehyde => 4-Aminobutanoate. 4-Aminobutyraldehyde + NAD+ + H2O <=> 4-Aminobutanoate + NADH + H+ (R02549, EC 1.2.1.3). Catalysed by aldehyde dehydrogenase (NAD+): DEJ70_00305.
